L-tryptophan biosynthesis in Streptomyces paradoxus

Class: Amino-acid biosynthesis. Proteins placed by automatic annotation (unreviewed entries).

Sub-pathway: L-tryptophan from chorismate
Step 1 of 5: anthranilate synthase (EC 4.1.3.27). Genes: trpE (HNR57_005732, A0A7W9WJZ1)
  chorismate + L-glutamine = anthranilate + pyruvate + L-glutamate + H(+) [RHEA:21732]
Step 2 of 5: anthranilate phosphoribosyltransferase (EC 2.4.2.18). Genes: trpD (HNR57_005838, A0A7W9WKS7)
  N-(5-phospho-beta-D-ribosyl)anthranilate + diphosphate = 5-phospho-alpha-D-ribose 1-diphosphate + anthranilate [RHEA:11768]
Step 3 of 5: phosphoribosylanthranilate isomerase (EC 5.3.1.24); 1-(5-phosphoribosyl)-5-[(5-phosphoribosylamino)methylideneamino]imidazole-4-carboxamide isomerase (EC 5.3.1.16). Genes: priA (HNR57_005737, A0A7W9TFL9)
  N-(5-phospho-beta-D-ribosyl)anthranilate = 1-(2-carboxyphenylamino)-1-deoxy-D-ribulose 5-phosphate [RHEA:21540]
  1-(5-phospho-beta-D-ribosyl)-5-[(5-phospho-beta-D-ribosylamino)methylideneamino]imidazole-4-carboxamide = 5-[(5-phospho-1-deoxy-D-ribulos-1-ylimino)methylamino]-1-(5-phospho-beta-D-ribosyl)imidazole-4-carboxamide [RHEA:15469]
Step 4 of 5: indole-3-glycerol-phosphate synthase (EC 4.1.1.48). Genes: trpC (HNR57_005728, A0A7W9TFI6)
  1-(2-carboxyphenylamino)-1-deoxy-D-ribulose 5-phosphate + H(+) = (1S,2R)-1-C-(indol-3-yl)glycerol 3-phosphate + CO2 + H2O [RHEA:23476]
Step 5 of 5: tryptophan synthase (EC 4.2.1.20). Genes: trpB (HNR57_005726, A0A7W9TH08), trpA (HNR57_005725, A0A7W9THJ5), trpA (HNR57_006911, A0A7W9WLT1)
  (1S,2R)-1-C-(indol-3-yl)glycerol 3-phosphate + L-serine = D-glyceraldehyde 3-phosphate + L-tryptophan + H2O [RHEA:10532]
